MapMan bin: RNA biosynthesis > RNA polymerase II-dependent transcription > transcription co-activation > MEDIATOR complex > middle module > component MED4
Species: Cenchrus purpureus
Database: MapMan bin assignment (PLAZA 5.0)
Identifier: 15.3.4.4.2.1
Parent bin: RNA biosynthesis > RNA polymerase II-dependent transcription > transcription co-activation > MEDIATOR complex > middle module

Genes assigned to this bin (2):
- GWHGAORA007391
- GWHGAORA048417
